Pantothenate/CoA biosynthesis in Aciduliprofundum boonei T469

Genome GCF_000025665.1 (Thermoplasmatota); 7 of 13 orthologous groups present.

- PanE, Ketopantoate reductase (COG1893; EC 1.1.1.169): ABOO_RS01010 (WP_012997068.1, 285 aa)
- GadA, Aspartate 1-decarboxylase (COG0076; EC 4.1.1.11): ABOO_RS07250 (WP_008084155.1, 374 aa)
- aPPS, Archaeal pantothenate synthetase (pantoate--beta-alanine ligase, ADP-forming) (COG1701; EC 6.3.2.44): ABOO_RS06925 (WP_008084144.1, 254 aa)
- PoK, Archaeal pantoate kinase (COG1829; EC 2.7.1.169): ABOO_RS03070 (WP_008082324.1, 273 aa)
- CoaBC, Phosphopantothenoylcysteine synthetase (COG0452; EC 4.1.1.36;EC 6.3.2.5): ABOO_RS03075 (WP_008082741.1, 388 aa)
- CAB4, Phosphopantetheine adenylyltransferase (COG1019; EC 2.7.7.3): ABOO_RS04485 (WP_008086362.1, 320 aa)
- CoaE, Dephospho-CoA kinase (COG0237; EC 2.7.1.24): ABOO_RS04720 (WP_008084298.1, 184 aa)
Not found in this genome: PanB (COG0413), PanD (COG0853), PanC (COG0414), CoaA (COG1072), PanK (COG5146), CoaD (COG0669)
